Mitochondrial pyruvate metabolism

Organism: Capsicum annuum
Source: Plant Reactome R-CAN-1119351; GO: pyruvate catabolic process (GO:0042867)

Inferred computationally, by protein orthology, from the curated rice pathway; names of forms and residue numbers follow that pathway's proteins.

Parent pathway: Generation of precursor metabolites and energy

Steps:

1. pyruvate + CoA-SH + NAD+ => acetyl-CoA + CO2 + NADH + H+
Equation: PYR + CoA-SH + NAD+ -> Ac-CoA + CO2 + NADH + H+
Compartment: mitochondrial matrix
Catalyst: PDH complex, obsolete pyruvate dehydrogenase activity
Where:
  PYR = pyruvate
  CoA-SH = coenzyme A(4-)
  Ac-CoA = acetyl-CoA(4-)
  PDH complex = complex of 12 LPD E3:FAD complex, 20 PDH E1 heterotetramer, 20 PDH E2 trimer
  LPD E3:FAD complex = complex of FAD, Homologues of LPDE3-1 (LOC_OS01G22520.1)
  Homologues of LPDE3-1 (LOC_OS01G22520.1) = any of LPDE3-1 (LOC_OS01G22520.1) (T459_31442), LPDE3-1 (LOC_OS01G22520.1) (T459_31409), LPDE3-1 (LOC_OS01G22520.1) (T459_15259)
  PDH E1 heterotetramer = complex of 2 Ghost homologue of PDHE1A, 2 Ghost homologue of PDHE1B, 2 FAD
  PDH E2 trimer = complex of 3 Ghost homologue of PDHE2
Leads on, in another pathway, to: oxaloacetate + acetyl-CoA + H2O => citrate + CoA-SH (in TCA cycle (plant))

Members (3): T459_15259, T459_31409, T459_31442